XMP biosynthesis via de novo pathway in Desulfovibrio litoralis DSM 11393

Class: Purine metabolism. Proteins placed by automatic annotation (unreviewed entries).

Sub-pathway: XMP from IMP
Step 1 of 1: IMP dehydrogenase (EC 1.1.1.205). Genes: guaB (SAMN02745728_01247, A0A1M7SSY2)
  IMP + NAD(+) + H2O = XMP + NADH + H(+) [RHEA:11708]
